# F1M7Z4
Organism: Rattus norvegicus (translated from human by orthology)
Identifier: F1M7Z4

Regulation collected from pathway and interaction resources:
1. Signalling regulators without a cited paper, each activates F1M7Z4: Lyn [Wang]